Cofactor and Prosthetic Group Biosynthesis in Porphyrobacter colymbi JCM 18338
Subsystem of EMBL GEMs Porphyrobacter colymbi JCM 18338, a genome-scale metabolic model of Porphyrobacter colymbi JCM 18338. It holds 129 reactions and 104 genes.
The model file names no subsystems; reactions are grouped by the subsystem or pathway that their identifiers have in BiGG, VMH, KEGG or MetaCyc, so a group may be only a fragment of its pathway.

- Chorismate + L-Glutamine -> 4-amino-4-deoxychorismate + L-Glutamate in the cytosol. 4-amino-4-deoxychorismate synthase (EC 2.6.1.85), encoded by WP_086741064.1.
- 4-amino-4-deoxychorismate -> 4-Aminobenzoate + H+ + Pyruvate in the cytosol. 4-aminobenzoate synthase (EC 4.1.3.38), encoded by WP_086739254.1 or WP_086741064.1.
- 4-Aminobenzoate + 6-hydroxymethyl-dihydropterin pyrophosphate -> Dihydropteroate + Diphosphate in the cytosol. Dihydropteroate synthase (EC 2.5.1.15), encoded by WP_086734284.1.
- ATP + Dihydropteroate + L-Glutamate -> ADP + 7,8-Dihydrofolate + H+ + Phosphate in the cytosol. Dihydrofolate synthase (EC 6.3.2.17), encoded by WP_086734739.1.
- 7,8-Dihydrofolate + H+ + NADPH <-> NADP+ + 5,6,7,8-Tetrahydrofolate in the cytosol. Dihydrofolate reductase (EC 1.5.1.3), encoded by WP_086735899.1 or WP_086737496.1.
- Glyceraldehyde 3-phosphate + H+ + Pyruvate -> CO2 + 1-deoxy-D-xylulose 5-phosphate in the cytosol. 1-deoxy-D-xylulose 5-phosphate synthase (EC 2.2.1.7), encoded by WP_086737813.1.
- 1-deoxy-D-xylulose 5-phosphate + H+ + NADPH -> 2-C-methyl-D-erythritol 4-phosphate + NADP+ in the cytosol. 1-deoxy-D-xylulose reductoisomerase (EC 1.1.1.267), encoded by WP_086739333.1.
- 2-C-methyl-D-erythritol 4-phosphate + CTP + H+ -> 4-(cytidine 5'-diphospho)-2-C-methyl-D-erythritol + Diphosphate in the cytosol. 2-C-methyl-D-erythritol 4-phosphate cytidylyltransferase (EC 2.7.7.60), no gene assigned.
- 4-(cytidine 5'-diphospho)-2-C-methyl-D-erythritol + ATP -> 2-phospho-4-(cytidine 5'-diphospho)-2-C-methyl-D-erythritol + ADP + H+ in the cytosol. 4-(cytidine 5'-diphospho)-2-C-methyl-D-erythritol kinase (EC 2.7.1.148), encoded by WP_086735004.1.
- 2-phospho-4-(cytidine 5'-diphospho)-2-C-methyl-D-erythritol -> 2-C-methyl-D-erythritol 2,4-cyclodiphosphate + CMP in the cytosol. 2-C-methyl-D-erythritol 2,4-cyclodiphosphate synthase (EC 4.6.1.12), encoded by WP_086735210.1.
- 2-C-methyl-D-erythritol 2,4-cyclodiphosphate + NADH -> 1-hydroxy-2-methyl-2-(E)-butenyl 4-diphosphate + H2O + NAD+ in the cytosol. 2C-methyl-D-erythritol 2,4 cyclodiphosphate dehydratase, encoded by WP_086738826.1.
- H+ + 1-hydroxy-2-methyl-2-(E)-butenyl 4-diphosphate + NADH -> Dimethylallyl diphosphate + H2O + NAD+ in the cytosol. 1-hydroxy-2-methyl-2-(E)-butenyl 4-diphosphate reductase (dmpp) (EC 1.17.1.2), encoded by WP_086734001.1 or WP_086734784.1.
- Dimethylallyl diphosphate + Isopentenyl diphosphate -> Geranyl diphosphate + Diphosphate in the cytosol. Dimethylallyltranstransferase (EC 2.5.1.1), encoded by WP_086735500.1.
- Geranyl diphosphate + Isopentenyl diphosphate -> Farnesyl diphosphate + Diphosphate in the cytosol. Geranyltranstransferase (EC 2.5.1.10), encoded by WP_086733436.1 or WP_086735500.1.
- Farnesyl diphosphate + H2O + Protoheme -> Heme O + Diphosphate in the cytosol. Heme O synthase (EC 2.5.1.-), encoded by WP_086734419.1.
- Farnesyl diphosphate + 5 Isopentenyl diphosphate -> All-trans-Octaprenyl diphosphate + 5 Diphosphate in the cytosol. Octaprenyl pyrophosphate synthase (EC 2.5.1.90), encoded by WP_086740293.1.
- 1,4-Dihydroxy-2-naphthoate + All-trans-Octaprenyl diphosphate -> 2-Demethylmenaquinone 8 + CO2 + H+ + Diphosphate in the cytosol. 1,4-dihydroxy-2-naphthoate octaprenyltransferase, no gene assigned.
- 2-Demethylmenaquinone 8 + S-Adenosyl-L-methionine -> S-Adenosyl-L-homocysteine + H+ + Menaquinone 8 in the cytosol. S-adenosylmethione:2-demethylmenaquinone methyltransferase, encoded by WP_086739064.1.
- L-Aspartate + Menaquinone 8 -> H+ + Iminoaspartate + Menaquinol 8 in the cytosol. L-aspartate oxidase, encoded by WP_086739692.1.
- Dihydroxyacetone phosphate + Iminoaspartate -> 2 H2O + Phosphate + Quinolinate in the cytosol. Quinolinate synthase (EC 2.5.1.72), encoded by WP_086736960.1.
- 2 H+ + 5-Phospho-alpha-D-ribose 1-diphosphate + Quinolinate -> CO2 + Nicotinate D-ribonucleotide + Diphosphate in the cytosol. Nicotinate-nucleotide diphosphorylase (carboxylating) (EC 2.4.2.19), encoded by WP_086737877.1.
- 4-Hydroxybenzoate + All-trans-Octaprenyl diphosphate -> 3-Octaprenyl-4-hydroxybenzoate + Diphosphate in the cytosol. Hydroxybenzoate octaprenyltransferase (EC 2.5.1.39), encoded by WP_086734485.1.
- 3-Octaprenyl-4-hydroxybenzoate + H+ -> 2-Octaprenylphenol + CO2 in the cytosol. Octaprenyl-hydroxybenzoate decarboxylase (EC 4.1.1.98), no gene assigned.
- 2-Octaprenylphenol + 0.5 O2 -> 2-Octaprenyl-6-hydroxyphenol in the cytosol. 2-Octaprenylphenol hydroxylase, encoded by WP_086739066.1.
- Farnesyl diphosphate + 8 Isopentenyl diphosphate -> 8 Diphosphate + Undecaprenyl diphosphate in the cytosol. Undecaprenyl diphosphate synthase (EC 2.5.1, 2.5.1.31, 2.5.1.), encoded by WP_086739337.1.
- H+ + 1-hydroxy-2-methyl-2-(E)-butenyl 4-diphosphate + NADH -> H2O + Isopentenyl diphosphate + NAD+ in the cytosol. 1-hydroxy-2-methyl-2-(E)-butenyl 4-diphosphate reductase (ipdp) (EC 1.17.1.2), encoded by WP_086734001.1 or WP_086734784.1.
- 1-deoxy-D-xylulose 5-phosphate + NAD+ + O-Phospho-4-hydroxy-L-threonine -> CO2 + H+ + 2 H2O + NADH + Pyridoxine 5'-phosphate + Phosphate in the cytosol. Pyridoxine 5'-phosphate synthase, no gene assigned.
- O2 + Pyridoxine 5'-phosphate -> Hydrogen peroxide + Pyridoxal 5'-phosphate in the cytosol. Pyridoxine 5'-phosphate oxidase (EC 1.4.3.5), encoded by WP_086737543.1.
- D-Alanine + Pyridoxal 5'-phosphate -> Pyridoxamine 5'-phosphate + Pyruvate in the cytosol. D-alanine transaminase, encoded by WP_086735452.1.
- H2O + O2 + Pyridoxamine 5'-phosphate -> Hydrogen peroxide + Ammonium + Pyridoxal 5'-phosphate in the cytosol. Pyridoxamine 5'-phosphate oxidase (EC 1.4.3.5), encoded by WP_086737543.1.
- L-Alanine + Pyridoxal 5'-phosphate -> Pyridoxamine 5'-phosphate + Pyruvate in the cytosol. Alanine transaminase, encoded by WP_086735452.1.
- ATP + L-Cysteine + 1-deoxy-D-xylulose 5-phosphate + L-Tyrosine -> 4-Methyl-5-(2-phosphoethyl)-thiazole + L-Alanine + AMP + CO2 + H+ + H2O + Diphosphate + 4-Hydroxy-benzyl alcohol in the cytosol. Thiazole phosphate synthesis, encoded by WP_086733995.1 or WP_086734365.1.
- 2-Methyl-4-amino-5-hydroxymethylpyrimidine diphosphate + 4-Methyl-5-(2-phosphoethyl)-thiazole + H+ -> Diphosphate + Thiamin monophosphate in the cytosol. Thiamine-phosphate diphosphorylase (EC 2.5.1.3), encoded by WP_086738991.1.
- ATP + Thiamin monophosphate -> ADP + Thiamine diphosphate in the cytosol. Thiamine-phosphate kinase (EC 2.7.4.16), encoded by WP_086734365.1.
- ATP + Dehydroglycine + 1-deoxy-D-xylulose 5-phosphate + H+ + IscS with bound sulfur + NADPH -> 4-Methyl-5-(2-phosphoethyl)-thiazole + AMP + CO2 + 2 H2O + IscS sulfur acceptor protein + NADP+ + Diphosphate in the cytosol. Thiazole phosphate synthesis, no gene assigned.
- L-Cysteine + IscS sulfur acceptor protein -> L-Alanine + IscS with bound sulfur in the cytosol. ISC Cysteine desulfuration, encoded by WP_086734253.1 or WP_086734255.1.
- IscS with bound sulfur + MoaD Protein with bound AMP + NADH -> AMP + IscS sulfur acceptor protein + MoaD Protein with thiocarboxylate + NAD+ in the cytosol. MoaD sulfuration (nadh, assumed), no gene assigned.
- Cyclic pyranopterin monophosphate + Cu2+ + 2 MoaD Protein with thiocarboxylate -> 5 H+ + 2 MoaD Protein with carboxylate + Molybdopterin in the cytosol. Molybdopterin synthase, no gene assigned.
- ATP + H+ + MoaD Protein with carboxylate -> MoaD Protein with bound AMP + Diphosphate in the cytosol. Molybdopterin synthase sulfurylase, encoded by WP_086738604.1 or WP_086739054.1.
- ATP + H+ + Molybdopterin -> Adenylated molybdopterin + Diphosphate in the cytosol. Molybdopterin adenylyltransferase (EC 2.7.7.75), encoded by WP_086734997.1.
- Molybdenum cofactor + Adenylated molybdopterin -> AMP + Bis-molybdenum cofactor + Cu2+ in the cytosol. Bis-molybdenum cofactor synthase, encoded by WP_086735142.1.
- Bis-molybdenum cofactor + GTP + H+ -> Bis-molybdopterin mono-guanine dinucleotide + Diphosphate in the cytosol. Bis-molybdopterin guanine dinucleotide synthase (single GDP), encoded by WP_086737277.1.
- Bis-molybdopterin mono-guanine dinucleotide + GTP + H+ -> Bis-molybdopterin guanine dinucleotide + Diphosphate in the cytosol. Bis-molybdopterin guanine dinucleotide synthase, encoded by WP_086737277.1.
- 2 H+ + Molybdate + Adenylated molybdopterin -> AMP + Cu2+ + H2O + Molybdenum cofactor in the cytosol. Molybdenum cofactor synthase, encoded by WP_086735142.1.
- ATP + L-Cysteine + L-Glutamate -> ADP + Gamma-L-Glutamyl-L-cysteine + H+ + Phosphate in the cytosol. Gamma-glutamylcysteine synthetase (EC 6.3.2.2), no gene assigned.
- ATP + Gamma-L-Glutamyl-L-cysteine + Glycine -> ADP + Reduced glutathione + H+ + Phosphate in the cytosol. Glutathione synthetase (EC 6.3.2.3), encoded by WP_086735305.1.
- Formaldehyde + Reduced glutathione <-> Hydroxymethylglutathione in the cytosol. Formaldehyde glutathione ligase (spontaneous) (EC 4.4.1.22), spontaneous (no gene).
- Hydroxymethylglutathione + NAD+ <-> S-Formylglutathione + H+ + NADH in the cytosol. Formaldehyde dehydrogenase (EC 1.1.1, 1.1.1.284), encoded by WP_086739842.1.
- S-Formylglutathione + H2O -> Formate + Reduced glutathione + H+ in the cytosol. S-Formylglutathione hydralase (EC 3.1.2.12), encoded by WP_086733620.1.
- Oxidized glutathione + H+ + NADPH <-> 2 Reduced glutathione + NADP+ in the cytosol. Glutathione oxidoreductase (EC 1.8.1.7), encoded by WP_086736010.1.
- ATP + L-Glutamate + TRNA (Glu) -> AMP + L-Glutamyl-tRNA(Glu) + Diphosphate in the cytosol. Glutamyl-tRNA synthetase (EC 6.1.1.24), encoded by WP_086735138.1 or WP_086738024.1 or WP_086738451.1.
- L-Glutamyl-tRNA(Glu) + H+ + NADPH -> L-Glutamate 1-semialdehyde + NADP+ + TRNA (Glu) in the cytosol. Glutamyl-tRNA reductase (EC 1.2.1.70), no gene assigned.
- L-Glutamate 1-semialdehyde <-> 5-Amino-4-oxopentanoate in the cytosol. Glutamate-1-semialdehyde aminotransferase (EC 5.4.3.8), no gene assigned.
- 2 5-Amino-4-oxopentanoate -> H+ + 2 H2O + Porphobilinogen in the cytosol. Porphobilinogen synthase (EC 4.2.1.24), encoded by WP_086737615.1.
- H2O + 4 Porphobilinogen -> Hydroxymethylbilane + 4 Ammonium in the cytosol. Hydroxymethylbilane synthase (EC 4.3.1.8), encoded by WP_086736344.1.
- Hydroxymethylbilane -> H2O + Uroporphyrinogen III in the cytosol. Uroporphyrinogen-III synthase (EC 4.2.1.75), encoded by WP_086740666.1.
- 2 S-Adenosyl-L-methionine + Uroporphyrinogen III -> 2 S-Adenosyl-L-homocysteine + Dihydrosirohydrochlorin + H+ in the cytosol. Uroporphyrinogen methyltransferase (EC 2.1.1.107), encoded by WP_086734138.1 or WP_086740666.1.
- Dihydrosirohydrochlorin + NAD+ -> H+ + NADH + Sirohydrochlorin in the cytosol. Sirohydrochlorin dehydrogenase (NAD) (EC 1.3.1.76), encoded by WP_086734138.1.
- Fe2+ + Sirohydrochlorin -> 3 H+ + Siroheme in the cytosol. Sirohydrochlorin ferrochelatase (EC 4.99.1.4), encoded by WP_086734138.1.
- 4 H+ + Uroporphyrinogen III -> 4 CO2 + Coproporphyrinogen III in the cytosol. Uroporphyrinogen decarboxylase (uroporphyrinogen III) (EC 4.1.1.37), encoded by WP_086737671.1.
- Coproporphyrinogen III + 2 H+ + O2 -> 2 CO2 + 2 H2O + Protoporphyrinogen IX in the cytosol. Coproporphyrinogen oxidase (O2 required) (EC 1.3.3.3), encoded by WP_086733569.1.
- 1.5 O2 + Protoporphyrinogen IX -> 3 H2O + Protoporphyrin in the cytosol. Protoporphyrinogen oxidase (aerobic) (EC 1.3.3.4), encoded by WP_086737438.1 or WP_086737668.1.
- Fe2+ + Protoporphyrin -> 2 H+ + Protoheme in the cytosol. Ferrochelatase (EC 4.99.1.1), encoded by WP_086738654.1.
- 2 S-Adenosyl-L-methionine + Coproporphyrinogen III -> 2 CO2 + 2 5'-Deoxyadenosine + 2 L-Methionine + Protoporphyrinogen IX in the cytosol. Oxygen Independent coproporphyrinogen-III oxidase (EC 1.3.99.22), encoded by WP_086733901.1 or WP_086735298.1.
- 5'-Deoxyadenosine + H2O -> 5'-deoxyribose + Adenine in the cytosol. 5'-deoxyadenosine nuclosidase, no gene assigned.
- L-Glutamate + 2-Oxo-3-hydroxy-4-phosphobutanoate <-> 2-Oxoglutarate + O-Phospho-4-hydroxy-L-threonine in the cytosol. O-Phospho-4-hydroxy-L-threonine:2-oxoglutarate aminotransferase (EC 2.6.1.52), no gene assigned.
- H2O + O-Phospho-4-hydroxy-L-threonine -> 4-Hydroxy-L-threonine + Phosphate in the cytosol. 4-Hydroxy-L-threonine synthase (EC 4.2.3.1), encoded by WP_086734429.1.
- 4-Hydroxy-L-threonine + ATP -> ADP + H+ + O-Phospho-4-hydroxy-L-threonine in the cytosol. 4-Hydroxy-L-threonine kinase (EC 2.7.1), no gene assigned.
- 2-Demethylmenaquinol 8 + S-Adenosyl-L-methionine -> S-Adenosyl-L-homocysteine + H+ + Menaquinol 8 in the cytosol. S-adenosylmethione:2-demthylmenaquinole methyltransferase (menaquinone 8) (EC 2.1.1.163), encoded by WP_086734538.1 or WP_086735056.1 or WP_086739064.1.
- 5-amino-1-(5-phospho-D-ribosyl)imidazole + H2O -> 4-Amino-2-methyl-5-phosphomethylpyrimidine + 2 Formate + 4 H+ in the cytosol. 4-amino-2-methyl-5-phosphomethylpyrimidine synthetase, encoded by WP_086733459.1.
- 4-Amino-2-methyl-5-phosphomethylpyrimidine + ATP -> 2-Methyl-4-amino-5-hydroxymethylpyrimidine diphosphate + ADP in the cytosol. Phosphomethylpyrimidine kinase (EC 2.7.4.7), encoded by WP_086738991.1.
- 5-amino-1-(5-phospho-D-ribosyl)imidazole + H2O + NAD+ -> 4-Amino-2-methyl-5-phosphomethylpyrimidine + 2 Formate + 3 H+ + NADH in the cytosol. 4-amino-2-methyl-5-phosphomethylpyrimidine synthetase, encoded by WP_086733459.1.
- L-Aspartate + H+ -> Beta-Alanine + CO2 in the cytosol. Aspartate 1-decarboxylase (EC 4.1.1.15), encoded by WP_086733633.1.
- Beta-Alanine + ATP + (R)-Pantoate -> AMP + H+ + (R)-Pantothenate + Diphosphate in the cytosol. Pantothenate synthase (EC 6.3.2.1), encoded by WP_086738546.1.
- ATP + (R)-Pantothenate -> D-4'-Phosphopantothenate + ADP + H+ in the cytosol. Pantothenate kinase (EC 2.7.1.33), encoded by WP_086735119.1.
- D-4'-Phosphopantothenate + CTP + L-Cysteine -> N-((R)-4-Phosphopantothenoyl)-L-cysteine + CMP + H+ + Diphosphate in the cytosol. Phosphopantothenate-cysteine ligase (EC 6.3.2.5), encoded by WP_086739071.1.
- N-((R)-4-Phosphopantothenoyl)-L-cysteine + H+ -> CO2 + Pantetheine 4'-phosphate in the cytosol. Phosphopantothenoylcysteine decarboxylase (EC 4.1.1.36), encoded by WP_086739071.1.
- ATP + H+ + Pantetheine 4'-phosphate -> Dephospho-CoA + Diphosphate in the cytosol. Pantetheine-phosphate adenylyltransferase (EC 2.7.7.3), encoded by WP_086735497.1.
- ATP + Dephospho-CoA -> ADP + CoA + H+ in the cytosol. Dephospho-CoA kinase (EC 2.7.1.24), encoded by WP_086737681.1.
- L-Aspartate + Ubiquinone-8 -> H+ + Iminoaspartate + Ubiquinol-8 in the cytosol. L-aspartate oxidase, encoded by WP_086739692.1.
- L-Aspartate + Fumarate -> H+ + Iminoaspartate + Succinate in the cytosol. L-aspartate oxidase (EC 1.5.99), encoded by WP_086739692.1.
- L-Aspartate + O2 -> H+ + Hydrogen peroxide + Iminoaspartate in the cytosol. L-aspartate oxidase (EC 1.4.3.16), encoded by WP_086739692.1.
- L-Cysteine + Dethiobiotin -> L-Alanine + Biotin + 2 H+ in the cytosol. Biotin synthase (ala-L producing), encoded by WP_066117232.1.
- Dethiobiotin + 2 Sulfur <-> Biotin + Hydrogen sulfide in the cytosol. Biotin synthase (EC 2.8.1.6), no gene assigned.
- S-Adenosyl-L-methionine + Dethiobiotin + Sulfur -> Biotin + 5'-Deoxyadenosine + H+ + L-Methionine in the cytosol. Biotin synthase (EC 2.8.1.6), encoded by WP_066117232.1 or WP_086735743.1.
- GTP + H2O -> Cyclic pyranopterin monophosphate + Diphosphate in the cytosol. Cyclic pyranopterin monophosphate synthase (EC 4.1.99.18), encoded by WP_086734436.1 and WP_086735144.1.
- D-Ribulose 5-phosphate -> 3,4-dihydroxy-2-butanone 4-phosphate + Formate + H+ in the cytosol. 3,4-Dihydroxy-2-butanone-4-phosphate synthase (EC 4.1.99.12), encoded by WP_086735414.1 or WP_086741045.1.
- 4-(1-D-Ribitylamino)-5-aminouracil + 3,4-dihydroxy-2-butanone 4-phosphate -> 6,7-Dimethyl-8-(1-D-ribityl)lumazine + 2 H2O + Phosphate in the cytosol. Riboflavin synthase (EC 2.5.1.78), encoded by WP_086735416.1.
- 2 6,7-Dimethyl-8-(1-D-ribityl)lumazine -> 4-(1-D-Ribitylamino)-5-aminouracil + Riboflavin in the cytosol. Riboflavin synthase (EC 2.5.1.9), encoded by WP_086735416.1 or WP_086737047.1.
- ATP + Riboflavin -> ADP + FMN + H+ in the cytosol. Riboflavin kinase (EC 2.7.1.26), encoded by WP_086737502.1.
- ATP + FMN + H+ -> FAD + Diphosphate in the cytosol. FMN adenylyltransferase (EC 2.7.7.2), encoded by WP_086737502.1.
- FMN + H+ + NADH -> Reduced FMN + NAD+ in the cytosol. FMN reductase (EC 1.5.1.42), encoded by WP_086739211.1.
- H+ + O-Succinylbenzoyl-CoA -> 1,4-dihydroxy-2-napthoyl-CoA + H2O in the cytosol. 1,4-dihydroxy-2-napthoyl-CoA synthase, no gene assigned.
- 1,4-dihydroxy-2-napthoyl-CoA + H2O -> CoA + 1,4-Dihydroxy-2-naphthoate + H+ in the cytosol. 1,4-dihydroxy-2-napthoyl-CoA thioesterase, encoded by WP_086733538.1.
- D-Erythrose 4-phosphate + H2O + NAD+ <-> 4-Phospho-D-erythronate + 2 H+ + NADH in the cytosol. Erythrose 4-phosphate dehydrogenase (EC 1.2.1.72), encoded by WP_086735605.1.
- 4-Phospho-D-erythronate + NAD+ <-> H+ + NADH + 2-Oxo-3-hydroxy-4-phosphobutanoate in the cytosol. Erythronate 4-phosphate (4per) dehydrogenase (EC 1.1.1.290), encoded by WP_086734170.1.
- ATP + GDP -> AMP + H+ + Guanosine 3',5'-bis(diphosphate) in the cytosol. GDP diphosphokinase (EC 2.7.6.5), encoded by WP_086733573.1.
- H2O + Guanosine 3',5'-bis(diphosphate) -> GDP + Diphosphate in the cytosol. Guanosine-3',5'-bis(diphosphate) 3'-diphosphatase (EC 3.1.7.2), encoded by WP_086737006.1.
- GTP + H2O -> 2-Amino-4-hydroxy-6-(erythro-1,2,3-trihydroxypropyl)dihydropteridine triphosphate + Formate + H+ in the cytosol. GTP cyclohydrolase I (EC 3.5.4.16), encoded by WP_086734148.1 or WP_086735708.1.
- 2-Amino-4-hydroxy-6-(erythro-1,2,3-trihydroxypropyl)dihydropteridine triphosphate + H2O -> Dihydroneopterin monophosphate + H+ + Diphosphate in the cytosol. Dihydroneopterin triphosphate pyrophosphatase (EC 3.6.1.67), encoded by WP_086733423.1 or WP_086733907.1 or WP_086734962.1 or WP_086738099.1.
- Dihydroneopterin monophosphate + H2O -> Dihydroneopterin + Phosphate in the cytosol. Dihydroneopterin monophosphate dephosphorylase (EC 3.6.1.-), encoded by WP_086733907.1 or WP_086734962.1 or WP_086738099.1.
- Dihydroneopterin <-> 6-hydroxymethyl dihydropterin + Glycolaldehyde in the cytosol. Dihydroneopterin aldolase reversible (EC 4.1.2.25), encoded by WP_086736168.1.
- 6-hydroxymethyl dihydropterin + ATP -> 6-hydroxymethyl-dihydropterin pyrophosphate + AMP + H+ in the cytosol. 6-hydroxymethyl-dihydropterin pyrophosphokinase (EC 2.7.6.3), no gene assigned.
- GTP + 3 H2O -> 2,5-Diamino-6-(ribosylamino)-4-(3H)-pyrimidinone 5'-phosphate + Formate + 2 H+ + Diphosphate in the cytosol. GTP cyclohydrolase II (25drapp) (EC 3.5.4.25), encoded by WP_086735414.1 or WP_086741045.1.
- 2,5-Diamino-6-(ribosylamino)-4-(3H)-pyrimidinone 5'-phosphate + H+ + H2O -> 5-Amino-6-(5'-phosphoribosylamino)uracil + Ammonium in the cytosol. Diaminohydroxyphosphoribosylaminopryrimidine deaminase (25drapp) (EC 3.5.4.26), encoded by WP_086737045.1.
- 5-Amino-6-(5'-phosphoribosylamino)uracil + H+ + NADPH -> 5-Amino-6-(5'-phosphoribitylamino)uracil + NADP+ in the cytosol. 5-amino-6-(5-phosphoribosylamino)uracil reductase (EC 1.1.1.193), encoded by WP_086737045.1.
- 5-Amino-6-(5'-phosphoribitylamino)uracil + H2O -> 4-(1-D-Ribitylamino)-5-aminouracil + Phosphate in the cytosol. Pyrimidine phosphatase (EC 3.1.3.-), no gene assigned.
- ATP + GTP -> AMP + Guanosine 3'-diphosphate 5'-triphosphate + H+ in the cytosol. GTP diphosphokinase (EC 2.7.6.5), encoded by WP_086733573.1 or WP_086737006.1.
- Guanosine 3'-diphosphate 5'-triphosphate + H2O -> GTP + Diphosphate in the cytosol. Guanosine 3'-diphosphate 5'-triphosphate 3'-diphosphatase (EC 3.1.7.2), no gene assigned.
- 4-Amino-5-hydroxymethyl-2-methylpyrimidine + ATP -> 4-Amino-2-methyl-5-phosphomethylpyrimidine + ADP + H+ in the cytosol. Hydroxymethylpyrimidine kinase (ATP) (EC 2.7.1.49), encoded by WP_086738991.1.
- H+ + Octanoyl-ACP (n-C8:0ACP) -> Acyl carrier protein + Octanoate (protein bound) in the cytosol. Lipoyl(octanoyl) transferase, encoded by WP_086737148.1.
- [4Fe-4S] iron-sulfur cluster + 2 S-Adenosyl-L-methionine + H+ + NAD+ + Octanoate (protein bound) -> [2Fe-2S] iron-sulfur cluster + 2 5'-Deoxyadenosine + 2 Fe2+ + Lipoate (protein bound) + 2 L-Methionine + NADH in the cytosol. Lipoate synthase, encoded by WP_086735201.1.
- [2Fe-2S] iron-sulfur cluster + S-Adenosyl-L-methionine + Dethiobiotin -> [2Fe-1S] desulfurated iron-sulfur cluster + Biotin + 5'-Deoxyadenosine + H+ + L-Methionine in the cytosol. Biotin synthase, encoded by WP_066117232.1 or WP_086735743.1.
- [2Fe-1S] desulfurated iron-sulfur cluster + ATP + H2O + SufBCD scaffold complex + SufSE with bound sulfur -> ADP + 5 H+ + Phosphate + SufBCD with bound [2Fe-2S] cluster + SufSE sulfur acceptor complex in the cytosol. SUF [2Fe-2S] regeneration, encoded by WP_086736513.1 and WP_086737915.1 and WP_086737919.1 and WP_086737921.1 and WP_086737928.1.
- ATP + FADH2 + 2 Fe2+ + H2O + SufBCD with bound [2Fe-2S] cluster + 2 SufSE with bound sulfur -> ADP + FAD + 7 H+ + Phosphate + SufBCD with two bound [2Fe-2S] clusters + 2 SufSE sulfur acceptor complex in the cytosol. SUF [2Fe-2S] Synthesis II, no gene assigned.
- FADH2 + 2 H+ + SufBCD with two bound [2Fe-2S] clusters -> FAD + SufBCD with bound [4Fe-4S] cluster in the cytosol. SUF [4Fe-4S] Reduction, encoded by WP_086737919.1 and WP_086737921.1 and WP_086737928.1.
- 4 H+ + SufBCD with bound [4Fe-4S] cluster -> [4Fe-4S] iron-sulfur cluster + SufBCD scaffold complex in the cytosol. SUF [4Fe-4S] Transfer, encoded by WP_086737908.1 and WP_086737919.1 and WP_086737921.1 and WP_086737928.1.
- 2 [4Fe-4S] iron-sulfur cluster + 2 H+ + Hydrogen peroxide -> 2 [3Fe-4S] damaged iron-sulfur cluster + 2 Fe3+ + 2 H2O in the cytosol. Iron-sulfur cluster damage (peroxide, spontaneous), spontaneous (no gene).
- [3Fe-4S] damaged iron-sulfur cluster + Fe2+ -> [4Fe-4S] iron-sulfur cluster in the cytosol. Iron-sulfur cluster repair, encoded by WP_086739153.1.
- L-Cysteine + SufSE sulfur acceptor complex -> L-Alanine + SufSE with bound sulfur in the cytosol. SUF Cysteine desulfuration, encoded by WP_086736513.1 and WP_086737915.1.
- 4 H+ + SufBCD with bound [2Fe-2S] cluster -> [2Fe-2S] iron-sulfur cluster + SufBCD scaffold complex in the cytosol. SUF [2Fe-2S] Transfer, encoded by WP_086737908.1 and WP_086737919.1 and WP_086737921.1 and WP_086737928.1.
- 3-Methyl-2-oxobutanoate + H2O + 5,10-Methylenetetrahydrofolate -> 2-Dehydropantoate + 5,6,7,8-Tetrahydrofolate in the cytosol. 3-methyl-2-oxobutanoate hydroxymethyltransferase (EC 2.1.2.11), encoded by WP_086735569.1.
- 2-Dehydropantoate + H+ + NADPH -> NADP+ + (R)-Pantoate in the cytosol. 2-dehydropantoate 2-reductase (EC 1.1.1.169), no gene assigned.
- H2O + NAD+ -> AMP + 2 H+ + NMN in the cytosol. NAD diphosphatase (EC 3.6.1.9), encoded by WP_086734908.1 or WP_086737049.1.
- ATP + H+ + NMN -> NAD+ + Diphosphate in the cytosol. Nicotinamide-nucleotide adenylyltransferase (EC 2.7.7.18), encoded by WP_086738598.1.
- ATP + NAD+ -> ADP + H+ + NADP+ in the cytosol. NAD kinase (EC 2.7.1.23), encoded by WP_086735669.1.
- ATP + Deamino-NAD+ + Ammonium -> AMP + H+ + NAD+ + Diphosphate in the cytosol. NAD synthase (nh3) (EC 6.3.1.5), encoded by WP_058193727.1.
- ATP + N Ribosylnicotinamide C11H15N2O5 -> ADP + H+ + NMN in the cytosol. Ribosylnicotinamide kinase (EC 2.7.1.22), encoded by WP_086734964.1.
- S-Adenosyl-L-methionine + NADPH + L-Tyrosine -> P-Cresol + 5'-Deoxyadenosine + Dehydroglycine + H+ + L-Methionine + NADP+ in the cytosol. Tyrosine lyase (EC 4.1.99.19), encoded by WP_086737728.1.